L-phenylalanine biosynthesis in Methylomusa anaerophila

Class: Amino-acid biosynthesis. Proteins placed by automatic annotation (unreviewed entries).

Sub-pathway: phenylpyruvate from prephenate
Step 1 of 1: prephenate dehydratase (EC 4.2.1.51). Genes: pheA (MAMMFC1_00575, A0A348AFT7)
  prephenate + H(+) = 3-phenylpyruvate + CO2 + H2O [RHEA:21648]
